Lipid IV(A) biosynthesis in Oceanospirillum sediminis

Class: Glycolipid biosynthesis. Proteins placed by automatic annotation (unreviewed entries).

Sub-pathway: lipid IV(A) from (3R)-3-hydroxytetradecanoyl-[acyl-carrier-protein] and UDP-N-acetyl-alpha-D-glucosamine
Step 1 of 6: acyl-[acyl-carrier-protein]--UDP-N-acetylglucosamine O-acyltransferase (EC 2.3.1.129). Genes: lpxA (H4O21_00180, A0A839II88)
  a (3R)-hydroxyacyl-[ACP] + UDP-N-acetyl-alpha-D-glucosamine = a UDP-3-O-[(3R)-3-hydroxyacyl]-N-acetyl-alpha-D-glucosamine + holo-[ACP] [RHEA:67812]
Step 2 of 6: UDP-3-O-acyl-N-acetylglucosamine deacetylase (EC 3.5.1.108). Genes: lpxC (H4O21_02475, A0A839IJY1)
  a UDP-3-O-[(3R)-3-hydroxyacyl]-N-acetyl-alpha-D-glucosamine + H2O = a UDP-3-O-[(3R)-3-hydroxyacyl]-alpha-D-glucosamine + acetate [RHEA:67816]
Step 4 of 6: UDP-2,3-diacylglucosamine diphosphatase (EC 3.6.1.54). Genes: lpxH (H4O21_15690, A0A839ISU2)
  UDP-2-N,3-O-bis[(3R)-3-hydroxytetradecanoyl]-alpha-D-glucosamine + H2O = 2-N,3-O-bis[(3R)-3-hydroxytetradecanoyl]-alpha-D-glucosaminyl 1-phosphate + UMP + 2 H(+) [RHEA:25213]
Step 6 of 6: tetraacyldisaccharide 4'-kinase (EC 2.7.1.130). Genes: lpxK (H4O21_12810, A0A839ISP1)
  a lipid A disaccharide + ATP = a lipid IVA + ADP + H(+) [RHEA:67840]
